Betaine biosynthesis via choline pathway in Amborella trichopoda

Class: Amine and polyamine biosynthesis. Proteins placed by automatic annotation (unreviewed entries).

Sub-pathway: betaine aldehyde from choline (monooxygenase route)
Step 1 of 1: choline monooxygenase (EC 1.14.15.7). Genes: AMTR_s00019p00251520 (W1PK16)
  choline + 2 reduced [2Fe-2S]-[ferredoxin] + O2 + 2 H(+) = betaine aldehyde hydrate + 2 oxidized [2Fe-2S]-[ferredoxin] + H2O [RHEA:17769]
